One subsystem of Chaetoceros_gracilis (zimmermann-kogadeeva-group/Practical_Metabolic_modelling), a genome-scale metabolic model of Chaetoceros neogracilis: 4 reactions and 4 genes.
The model file names no subsystems; reactions are grouped by the subsystem or pathway that their identifiers have in BiGG, VMH, KEGG or MetaCyc, so a group may be only a fragment of its pathway.

1. Methylenecycloartenol oxidase
   3 H+ + 24-Methylenecycloartanol + 3 NADPH + 3 Oxygen -> CO2 + Cycloeucalenol + 4 H2O + 3 NADP+  (cytosol)
   Genes: g5919_t1 and g6241_t1

2. Episterol desaturase
   Episterol + H+ + NADPH + Oxygen -> 5-Dehydroepisterol + 2 H2O + NADP+  (cytosol)
   Genes: g6399_t1

3. Dehydroepisterol desaturase (C-22 sterol desaturase)
   5-Dehydroepisterol + NADP+ -> 5,7,22,24(28)-Ergostatetraenol + H+ + NADPH  (cytosol)

4. 5,7,22,24(28)-Ergostatetraenol reductase (delta24(24(1))-sterol reductase)
   5,7,22,24(28)-Ergostatetraenol + H+ + NADPH -> Ergosterol + NADP+  (cytosol)
   Genes: g100_t1

Subsystem: Biosynthesis of steroids: Steroid synthesis